Protein processing in endoplasmic reticulum - Natrinema thermotolerans
KEGG pathway hjt04141
Organism: Natrinema thermotolerans (Prokaryotes > Archaea > Methanobacteriota > Natrinema)
Derived from the reference map by orthology, which does not show that the pathway is active here.
Class: Genetic Information Processing > Folding, sorting and degradation

## Genes
  DVR14_18365: protein translocase SEC61 complex subunit gamma [K07342]
  DVR14_22495: protein translocase SEC61 complex subunit gamma [K07342]
  DVR14_15110: AAA family ATPase [K13525]
  DVR14_17760: AAA family ATPase [K13525]
  DVR14_21890: AAA family ATPase [K13525]
  DVR14_07010: Hsp20/alpha crystallin family protein [K13993]
  DVR14_08285: Hsp20/alpha crystallin family protein [K13993]
  DVR14_10365: Hsp20/alpha crystallin family protein [K13993]
  DVR14_11600: Hsp20/alpha crystallin family protein [K13993]
  DVR14_19105: Hsp20/alpha crystallin family protein [K13993]
  DVR14_23235: Hsp20/alpha crystallin family protein [K13993]
  DVR14_05090: translation initiation factor IF-2 subunit alpha [K03237]
